# RNA biosynthesis > RNA polymerase II-dependent transcription > transcription elongation > PAF1C transcription initiation and elongation complex > component VIP5/RTF1

Organism: Cucumis sativus L.
Source: MapMan bin assignment (PLAZA 5.0)

Genes assigned to this bin (1):
- CsaV3_4G005020

Identifier: 15.3.5.1.3
Parent bin: RNA biosynthesis > RNA polymerase II-dependent transcription > transcription elongation > PAF1C transcription initiation and elongation complex
